A KEGG organism pathway
Organism: Rothia dentocariosa (Prokaryotes > Bacteria > Actinomycetota > Rothia)
Projected from a reference pathway through KEGG orthologs, so not all of it need apply to this organism.

Reaction sequence 1:
1) Acetyl-CoA <=> Acetyl phosphate. Acetyl-CoA + Orthophosphate <=> CoA + Acetyl phosphate (R00230, EC 2.3.1.8). Catalysed by phosphate acetyltransferase: pta (HMPREF0733_10759).
2) Acetyl phosphate <=> Acetate. ATP + Acetate <=> ADP + Acetyl phosphate (R00315, EC 2.7.2.1). Catalysed by acetate kinase: ackA (HMPREF0733_10746).

Further reactions:
  L-Glutamate => 2-Oxoglutarate. L-Glutamate + NAD+ + H2O <=> 2-Oxoglutarate + Ammonia + NADH + H+ (R00243, EC 1.4.1.2). Catalysed by glutamate dehydrogenase: HMPREF0733_10828.

This pathway is Taurine and hypotaurine metabolism - Rothia dentocariosa.
KEGG pathway rdn00430
Class: Metabolism > Metabolism of other amino acids

Modules complete in this genome:
  Phosphate acetyltransferase-acetate kinase pathway, acetyl-CoA => acetate (M00579)
